Glutathione biosynthesis in Thauera aminoaromatica

Class: Sulfur metabolism. Proteins placed by automatic annotation (unreviewed entries).

Sub-pathway: glutathione from L-cysteine and L-glutamate
Step 2 of 2: glutathione synthase (EC 6.3.2.3). Genes: gshB (Tmz1t_0574, C4ZLG3)
  gamma-L-glutamyl-L-cysteine + glycine + ATP = glutathione + ADP + phosphate + H(+) [RHEA:13557]
